Organism: Avicennia marina
Source: MapMan bin assignment (PLAZA 5.0)

Genes assigned to this bin (1):
- MSTRG.23481

MapMan bin: RNA biosynthesis > RNA polymerase II-dependent transcription > transcription co-activation > MEDIATOR complex > regulatory kinase module > component CDK8
Identifier: 15.3.4.4.4.3
Parent bin: RNA biosynthesis > RNA polymerase II-dependent transcription > transcription co-activation > MEDIATOR complex > regulatory kinase module
